Tetrahydrofolate interconversion in Candidatus Defluviicoccus seviourii

Class: One-carbon metabolism. Proteins placed by automatic annotation (unreviewed entries).

Member: glycine hydroxymethyltransferase (EC 2.1.2.1); D-alanine 2-hydroxymethyltransferase (EC 2.1.2.7). Genes: glyA (DF3PA_130101, A0A564WDJ3)
  (6R)-5,10-methylene-5,6,7,8-tetrahydrofolate + glycine + H2O = (6S)-5,6,7,8-tetrahydrofolate + L-serine [RHEA:15481]
  (6R)-5,10-methylene-5,6,7,8-tetrahydrofolate + D-alanine + H2O = 2-methylserine + (6S)-5,6,7,8-tetrahydrofolate [RHEA:10064]
Member: methylenetetrahydrofolate reductase (NADH) (EC 1.5.1.54); methylenetetrahydrofolate reductase [NAD(P)H] (EC 1.5.1.20). Genes: metF (DF3PA_10135, A0A564WBX5)
  (6S)-5-methyl-5,6,7,8-tetrahydrofolate + NAD(+) = (6R)-5,10-methylene-5,6,7,8-tetrahydrofolate + NADH + H(+) [RHEA:19821]
Member: methenyltetrahydrofolate cyclohydrolase (EC 3.5.4.9); methylenetetrahydrofolate dehydrogenase (NADP(+)) (EC 1.5.1.5). Genes: folD (DF3PA_10143, A0A564W996)
  (6R)-5,10-methenyltetrahydrofolate + H2O = (6R)-10-formyltetrahydrofolate + H(+) [RHEA:23700]
  (6R)-5,10-methylene-5,6,7,8-tetrahydrofolate + NADP(+) = (6R)-5,10-methenyltetrahydrofolate + NADPH [RHEA:22812]
